A KEGG organism pathway
Organism: Comamonas thiooxydans (Prokaryotes > Bacteria > Betaproteobacteria > Comamonas)
Projected from a reference pathway through KEGG orthologs, so not all of it need apply to this organism.

Genes:
- CtCNB1_0768: NUDIX hydrolase [K08311; EC 3.6.1.-]
- CtCNB1_0960: ribonuclease, Rne/Rng family [K08300; EC 3.1.26.12]
- CtCNB1_1128: enolase [K01689; EC 4.2.1.11]
- CtCNB1_1057: 3' exoribonuclease [K00962; EC 2.7.7.8]
- CtCNB1_1549: hypothetical conserved protein [K11927; EC 5.6.2.7]
- CtCNB1_3398: hypothetical conserved protein [K11927; EC 5.6.2.7]
- CtCNB1_3664: hypothetical conserved protein [K11927; EC 5.6.2.7]
- CtCNB1_3236: ribonuclease R [K12573; EC 3.1.13.1]
- CtCNB1_0154: ATP-dependent DNA helicase RecQ [K03654; EC 5.6.2.4]
- CtCNB1_3182: Ktermination factor Rho [K03628]
- CtCNB1_1011: chaperone protein DnaK [K04043]
- CtCNB1_0643: chaperonin GroEL [K04077; EC 5.6.1.7]
- CtCNB1_3283: RNA chaperone Hfq [K03666]
- CtCNB1_3205: Polyphosphate kinase [K00937; EC 2.7.4.1]
- CtCNB1_3628: poly(A) polymerase [K00970; EC 2.7.7.19]

The pathway described above: RNA degradation - Comamonas thiooxydans
KEGG pathway ctt03018
Class: Genetic Information Processing > Folding, sorting and degradation

The correct processing, quality control and turnover of cellular RNA molecules are critical to many aspects in the expression of genetic information. In eukaryotes, two major pathways of mRNA decay exist and both pathways are initiated by poly(A) shortening of the mRNA. In the 5' to 3' pathway, this is followed by decapping which then permits the 5' to 3' exonucleolytic degradation of transcripts. In the 3' to 5' pathway, the exosome, a large multisubunit complex, plays a key role. The exosome exists in archaeal cells, too. In bacteria, endoribonuclease E, a key enzyme involved in RNA decay and processing, organizes a protein complex called degradosome. RNase E or R interacts with the phosphate-dependent exoribonuclease polynucleotide phosphorylase, DEAD-box helicases, and additional factors in the RNA-degrading complex.
